# Predicted complex PCDHA1-PCDHA10-PCDHA12-PCDHA13 and others
Organism: Homo sapiens
Complex Portal accession: CPX-18713

Components:
1. PCDHA7 (Protocadherin alpha-7, UniProt Q9UN72)
2. PCDHA6 (Protocadherin alpha-6, UniProt Q9UN73)
3. PCDHA4 (Protocadherin alpha-4, UniProt Q9UN74)
4. PCDHA12 (Protocadherin alpha-12, UniProt Q9UN75)
5. PCDHA8 (Protocadherin alpha-8, UniProt Q9Y5H6)
6. PCDHA2 (Protocadherin alpha-2, UniProt Q9Y5H9)
7. PCDHA13 (Protocadherin alpha-13, UniProt Q9Y5I0)
8. PCDHA10 (Protocadherin alpha-10, UniProt Q9Y5I2)
9. PCDHA1 (Protocadherin alpha-1, UniProt Q9Y5I3)

hu.MAP: huMAP3_06872.1
Evidence: machine learning method evidence used in automatic assertion (ECO:0008004)